1,6-anhydro-N-acetylmuramate degradation in Xanthomonas cerealis pv. cerealis

Class: Amino-sugar metabolism. Proteins placed by automatic annotation (unreviewed entries).

Member: anhydro-N-acetylmuramic acid kinase (EC 2.7.1.170). Genes: anmK (E4A48_18985, A0A514EHH9)
  1,6-anhydro-N-acetyl-beta-muramate + ATP + H2O = N-acetyl-D-muramate 6-phosphate + ADP + H(+) [RHEA:24952]
